Galactose metabolism in Thermococcus barossii

Class: Carbohydrate metabolism. Proteins placed by automatic annotation (unreviewed entries).

Member: galactokinase (EC 2.7.1.6). Genes: galK (A3L01_07380, A0A2Z2MSC7)
  alpha-D-galactose + ATP = alpha-D-galactose 1-phosphate + ADP + H(+) [RHEA:13553]
Other members. Genes: A3L01_02795 (A0A2Z2MPH3)
